Organism: Citrus clementina

Inferred computationally, by protein orthology, from the curated rice pathway; names of forms and residue numbers follow that pathway's proteins.

Steps:

1. glutamate synthase (NADPH)
L-Gln + 2OG + NADPH + H+ → 2 L-Glu + NADP+
Compartment: plastid stroma
Catalysed by: glutamate synthase (NADPH) [cytosol], glutamate synthase (NADPH) activity (EC 1.4.1.13)
Where:
  L-Gln = L-glutamine zwitterion
  2OG = 2-oxoglutarate(2-)
  L-Glu = L-glutamate(1-)
  glutamate synthase (NADPH) = any of Homologues of hydroxyacid oxidase 1 (LOC_OS07G42440.1), LOC18046009
  Homologues of hydroxyacid oxidase 1 (LOC_OS07G42440.1) = any of LOC18036672, LOC18036724, LOC18036649, CICLE_v10026187mg

Genes (5): CICLE_v10026187mg, LOC18036649, LOC18036672, LOC18036724, LOC18046009

These steps make up the pathway: Glutamate biosynthesis I
Plant Reactome R-CCL-1119596; GO: L-glutamate biosynthetic process (GO:0097054)

Part of: Amino acid biosynthesis